# RNA biosynthesis > organelle machinery > RNA polymerase activities > plastid-encoded RNA polymerase (PEP) complex > essential co-factor components > component PAP5/TAC12

Organism: Schrenkiella parvula
Source: MapMan bin assignment (PLAZA 5.0)

Genes assigned to this bin (1):
- Sp4g16910

Identifier: 15.6.1.2.2.5
Parent bin: RNA biosynthesis > organelle machinery > RNA polymerase activities > plastid-encoded RNA polymerase (PEP) complex > essential co-factor components
